Malus sylvestris (part 1 of 5)

Carbohydrate-active enzymes of this genome, by CAZy family (locus or protein name [GenBank protein]).
Taxonomy ID: 3752
Lineage: cellular organisms; Eukaryota; Viridiplantae; Streptophyta; Streptophytina; Embryophyta; Tracheophyta; Euphyllophyta; Spermatophyta; Magnoliopsida; Mesangiospermae; eudicotyledons; Gunneridae; Pentapetalae; rosids; fabids; Rosales; Rosaceae; Amygdaloideae; Maleae; Malus
Glycoside Hydrolases (GH) in 1076 proteins; GlycosylTransferases (GT) in 1450 proteins; Polysaccharide Lyases (PL) in 79 proteins; Carbohydrate Esterases (CE) in 187 proteins; Auxiliary Activitys (AA) in 213 proteins; Carbohydrate-Binding Modules (CBM) in 341 proteins

GH1
  DRMASY87EN1_LOCUS21847 [CAO1499508.1]
  DRMASY87EN2_LOCUS21305 [CAO1490591.1]
  DRMASY87EN1_LOCUS2593 (fragment) [CAO1461418.1]
  DRMASY87EN1_LOCUS11144 [CAO1477806.1]
  DRMASY87EN2_LOCUS29064 [CAO1506260.1]
  DRMASY87EN1_LOCUS4229 (fragment) [CAO1464685.1]
  DRMASY87EN1_LOCUS4227 [CAO1464681.1]
  DRMASY87EN2_LOCUS21799 [CAO1491579.1]
  DRMASY87EN1_LOCUS20223 (fragment) [CAO1496069.1]
  DRMASY87EN2_LOCUS7447 [CAO1462251.1]
  DRMASY87EN1_LOCUS22047 [CAO1499908.1]
  DRMASY87EN1_LOCUS22764 (fragment) [CAO1501341.1]
  DRMASY87EN2_LOCUS7443 [CAO1462243.1]
  DRMASY87EN2_LOCUS28370 [CAO1504820.1]
  DRMASY87EN2_LOCUS25690 (fragment) [CAO1499155.1]
  DRMASY87EN2_LOCUS24880 [CAO1497726.1]
  DRMASY87EN2_LOCUS7444 [CAO1462245.1]
  DRMASY87EN1_LOCUS22767 [CAO1501347.1]
  DRMASY87EN2_LOCUS4099 [CAO1455916.1]
  DRMASY87EN2_LOCUS22521 [CAO1493023.1]
  DRMASY87EN2_LOCUS20031 (fragment) [CAO1488022.1]
  DRMASY87EN2_LOCUS22523 [CAO1493027.1]
  DRMASY87EN1_LOCUS29226 [CAO1513759.1]
  DRMASY87EN1_LOCUS15046 (fragment) [CAO1485466.1]
  DRMASY87EN2_LOCUS7439 (fragment) [CAO1462235.1]
  DRMASY87EN2_LOCUS27192 [CAO1502160.1]
  DRMASY87EN2_LOCUS32314 [CAO1512911.1]
  DRMASY87EN2_LOCUS832 [CAO1452649.1]
  DRMASY87EN1_LOCUS5589 [CAO1467210.1]
  DRMASY87EN1_LOCUS28653 (fragment) [CAO1512615.1]
  DRMASY87EN1_LOCUS26001 (fragment) [CAO1507459.1]
  DRMASY87EN2_LOCUS14831 [CAO1476800.1]
  DRMASY87EN1_LOCUS21557 (fragment) [CAO1498928.1]
  DRMASY87EN1_LOCUS22765 [CAO1501343.1]
  DRMASY87EN2_LOCUS21590 (fragment) [CAO1491161.1]
  DRMASY87EN2_LOCUS2493 (fragment) [CAO1454310.1]
  DRMASY87EN2_LOCUS7446 [CAO1462249.1]
  DRMASY87EN1_LOCUS25953 [CAO1507363.1]
  DRMASY87EN2_LOCUS21601 (fragment) [CAO1491183.1]
  DRMASY87EN1_LOCUS3883 (fragment) [CAO1463478.1]
  DRMASY87EN1_LOCUS28663 [CAO1512635.1]
  DRMASY87EN1_LOCUS15045 [CAO1485464.1]
  DRMASY87EN2_LOCUS22524 [CAO1493029.1]
  DRMASY87EN2_LOCUS28359 [CAO1504798.1]
  DRMASY87EN1_LOCUS15570 [CAO1486769.1]
  DRMASY87EN1_LOCUS22840 [CAO1501493.1]
  DRMASY87EN1_LOCUS16207 [CAO1488043.1]
  DRMASY87EN2_LOCUS10960 [CAO1469431.1]
  DRMASY87EN1_LOCUS8402 [CAO1472711.1]
  DRMASY87EN2_LOCUS22525 [CAO1493031.1]
  DRMASY87EN1_LOCUS7563 (fragment) [CAO1470986.1]
  DRMASY87EN2_LOCUS21304 (fragment) [CAO1490589.1]
  DRMASY87EN1_LOCUS7567 [CAO1470990.1]
  DRMASY87EN2_LOCUS10967 [CAO1469445.1]
  DRMASY87EN1_LOCUS21856 (fragment) [CAO1499526.1]
  DRMASY87EN2_LOCUS31998 [CAO1512276.1]
  DRMASY87EN1_LOCUS7566 [CAO1470989.1]
  DRMASY87EN1_LOCUS26003 [CAO1507463.1]
  DRMASY87EN1_LOCUS11158 [CAO1477820.1]
  DRMASY87EN2_LOCUS7442 [CAO1462241.1]
  DRMASY87EN1_LOCUS32341 [CAO1518881.1]
  DRMASY87EN1_LOCUS26060 [CAO1507578.1]
  DRMASY87EN2_LOCUS3766 (fragment) [CAO1455583.1]
  DRMASY87EN1_LOCUS31876 [CAO1518416.1]
  DRMASY87EN2_LOCUS21306 [CAO1490593.1]
  DRMASY87EN1_LOCUS21855 [CAO1499524.1]
  DRMASY87EN2_LOCUS8276 [CAO1464149.1]
  DRMASY87EN2_LOCUS21260 (fragment) [CAO1490501.1]
  DRMASY87EN2_LOCUS22520 (fragment) [CAO1493021.1]
  DRMASY87EN1_LOCUS22768 [CAO1501349.1]
  DRMASY87EN2_LOCUS25736 [CAO1499247.1]
  DRMASY87EN2_LOCUS21592 [CAO1491165.1]
  DRMASY87EN1_LOCUS28652 [CAO1512613.1]
  DRMASY87EN2_LOCUS28920 [CAO1505866.1]
  DRMASY87EN2_LOCUS25788 [CAO1499351.1]
  DRMASY87EN2_LOCUS10974 [CAO1469459.1]
  DRMASY87EN2_LOCUS15988 [CAO1479615.1]
  DRMASY87EN2_LOCUS15356 [CAO1478819.1]
  DRMASY87EN2_LOCUS28360 [CAO1504800.1]
  DRMASY87EN1_LOCUS7565 [CAO1470988.1]
  DRMASY87EN2_LOCUS22522 [CAO1493025.1]
  DRMASY87EN1_LOCUS26004 (fragment) [CAO1507465.1]
  DRMASY87EN1_LOCUS22766 [CAO1501345.1]
  DRMASY87EN1_LOCUS917 [CAO1458458.1]
  DRMASY87EN1_LOCUS29372 [CAO1513910.1]
  DRMASY87EN2_LOCUS21591 [CAO1491163.1]
  DRMASY87EN2_LOCUS4611 [CAO1456428.1]
  DRMASY87EN1_LOCUS4242 [CAO1464711.1]
  DRMASY87EN2_LOCUS5460 [CAO1457885.1]
  DRMASY87EN1_LOCUS21846 (fragment) [CAO1499506.1]
  DRMASY87EN2_LOCUS4114 [CAO1455931.1]
  DRMASY87EN1_LOCUS11151 [CAO1477813.1]
  DRMASY87EN2_LOCUS7445 [CAO1462247.1]
  DRMASY87EN1_LOCUS25554 [CAO1506565.1]
  DRMASY87EN1_LOCUS32672 [CAO1519212.1]
  DRMASY87EN1_LOCUS11152 (fragment) [CAO1477814.1]
  DRMASY87EN1_LOCUS4228 [CAO1464683.1]
  DRMASY87EN1_LOCUS8403 [CAO1472713.1]
  DRMASY87EN2_LOCUS22600 [CAO1493181.1]
  DRMASY87EN2_LOCUS7448 [CAO1462253.1]
  DRMASY87EN2_LOCUS21600 [CAO1491181.1]
  DRMASY87EN1_LOCUS27457 [CAO1510290.1]
  DRMASY87EN1_LOCUS26002 (fragment) [CAO1507461.1]
  DRMASY87EN1_LOCUS25150 [CAO1505809.1]
GH1+GH1
  DRMASY87EN1_LOCUS4954 [CAO1466135.1]
  DRMASY87EN1_LOCUS21558 [CAO1498930.1]
  DRMASY87EN2_LOCUS4823 [CAO1456693.1]
  DRMASY87EN1_LOCUS34793 [CAO1521333.1]
  DRMASY87EN1_LOCUS4733 [CAO1465693.1]
  DRMASY87EN2_LOCUS25285 (fragment) [CAO1498517.1]
  DRMASY87EN2_LOCUS4100 (fragment) [CAO1455917.1]
  DRMASY87EN2_LOCUS34410 (fragment) [CAO1517257.1]
GH2
  DRMASY87EN2_LOCUS20978 [CAO1489916.1]
  DRMASY87EN1_LOCUS7621 [CAO1471044.1]
  DRMASY87EN2_LOCUS7501 [CAO1462359.1]
  DRMASY87EN1_LOCUS7620 [CAO1471043.1]
  DRMASY87EN2_LOCUS7502 [CAO1462361.1]
  DRMASY87EN1_LOCUS21224 [CAO1497900.1]
GH3
  DRMASY87EN2_LOCUS32534 [CAO1513349.1]
  DRMASY87EN1_LOCUS23439 [CAO1502603.1]
  DRMASY87EN1_LOCUS14544 [CAO1484462.1]
  DRMASY87EN1_LOCUS401 [CAO1457426.1]
  DRMASY87EN2_LOCUS29375 [CAO1506882.1]
  DRMASY87EN1_LOCUS4572 [CAO1465371.1]
  DRMASY87EN2_LOCUS5014 [CAO1456993.1]
  DRMASY87EN1_LOCUS32593 [CAO1519133.1]
  DRMASY87EN1_LOCUS14859 [CAO1485092.1]
  DRMASY87EN1_LOCUS6126 [CAO1467747.1]
  DRMASY87EN1_LOCUS32893 [CAO1519433.1]
  DRMASY87EN2_LOCUS14328 [CAO1476136.1]
  DRMASY87EN1_LOCUS3513 [CAO1463108.1]
  DRMASY87EN2_LOCUS32235 [CAO1512752.1]
  DRMASY87EN2_LOCUS5015 [CAO1456995.1]
  DRMASY87EN1_LOCUS27086 [CAO1509629.1]
  DRMASY87EN1_LOCUS5146 [CAO1466519.1]
  DRMASY87EN2_LOCUS9861 [CAO1467801.1]
  DRMASY87EN1_LOCUS16273 [CAO1488175.1]
  DRMASY87EN1_LOCUS9074 [CAO1474055.1]
  DRMASY87EN2_LOCUS5016 [CAO1456997.1]
  DRMASY87EN2_LOCUS3391 [CAO1455208.1]
  DRMASY87EN1_LOCUS22457 [CAO1500728.1]
  DRMASY87EN2_LOCUS20717 [CAO1489394.1]
  DRMASY87EN2_LOCUS22217 [CAO1492415.1]
  DRMASY87EN1_LOCUS10051 [CAO1476553.1]
  DRMASY87EN2_LOCUS26813 [CAO1501402.1]
  DRMASY87EN2_LOCUS25644 [CAO1499063.1]
  DRMASY87EN2_LOCUS8944 [CAO1465250.1]
  DRMASY87EN2_LOCUS317 [CAO1452134.1]
  DRMASY87EN1_LOCUS25910 [CAO1507277.1]
  DRMASY87EN1_LOCUS29690 [CAO1514532.1]
  DRMASY87EN1_LOCUS21031 [CAO1497685.1]
  DRMASY87EN2_LOCUS16053 [CAO1479745.1]
  DRMASY87EN2_LOCUS14652 [CAO1476460.1]
  DRMASY87EN2_LOCUS5992 [CAO1458949.1]
  DRMASY87EN1_LOCUS5145 [CAO1466517.1]
  DRMASY87EN2_LOCUS23187 [CAO1494315.1]
  DRMASY87EN2_LOCUS20802 [CAO1489564.1]
  DRMASY87EN1_LOCUS5147 [CAO1466521.1]
  DRMASY87EN2_LOCUS4442 [CAO1456259.1]
GH3+GH3
  DRMASY87EN1_LOCUS20919 (fragment) [CAO1497461.1]
GH5
  DRMASY87EN1_LOCUS8714 [CAO1473335.1]
  DRMASY87EN1_LOCUS247 [CAO1457118.1]
  DRMASY87EN1_LOCUS34300 (fragment) [CAO1520840.1]
  DRMASY87EN1_LOCUS15898 [CAO1487425.1]
  DRMASY87EN1_LOCUS13755 (fragment) [CAO1482884.1]
  DRMASY87EN2_LOCUS31240 [CAO1510755.1]
  DRMASY87EN2_LOCUS18229 (fragment) [CAO1484673.1]
  DRMASY87EN2_LOCUS7277 [CAO1461911.1]
  DRMASY87EN1_LOCUS7391 [CAO1470814.1]
  DRMASY87EN1_LOCUS20252 [CAO1496127.1]
  DRMASY87EN2_LOCUS8585 [CAO1464532.1]
  DRMASY87EN1_LOCUS18432 (fragment) [CAO1492471.1]
  DRMASY87EN1_LOCUS24609 [CAO1504727.1]
  DRMASY87EN1_LOCUS11995 [CAO1479940.1]
  DRMASY87EN2_LOCUS11811 [CAO1471531.1]
  DRMASY87EN1_LOCUS31570 [CAO1518110.1]
  DRMASY87EN2_LOCUS20064 [CAO1488088.1]
  DRMASY87EN2_LOCUS33908 (fragment) [CAO1516252.1]
  DRMASY87EN1_LOCUS34816 [CAO1521356.1]
  DRMASY87EN2_LOCUS18230 (fragment) [CAO1484675.1]
  DRMASY87EN2_LOCUS13569 [CAO1474820.1]
  DRMASY87EN2_LOCUS18816 [CAO1485681.1]
  DRMASY87EN2_LOCUS160 [CAO1451977.1]
  DRMASY87EN2_LOCUS34438 [CAO1517313.1]
  DRMASY87EN2_LOCUS15683 [CAO1479291.1]
  DRMASY87EN2_LOCUS24351 [CAO1496668.1]
  DRMASY87EN1_LOCUS19026 [CAO1493660.1]
GH9
  DRMASY87EN2_LOCUS1681 [CAO1453498.1]
  DRMASY87EN2_LOCUS7849 [CAO1463720.1]
  DRMASY87EN1_LOCUS6139 [CAO1467760.1]
  DRMASY87EN1_LOCUS15249 [CAO1486169.1]
  DRMASY87EN1_LOCUS7973 [CAO1471853.1]
  DRMASY87EN1_LOCUS13690 [CAO1482754.1]
  DRMASY87EN2_LOCUS1236 [CAO1453053.1]
  DRMASY87EN1_LOCUS31878 [CAO1518418.1]
  DRMASY87EN1_LOCUS23397 [CAO1502561.1]
  DRMASY87EN2_LOCUS7851 [CAO1463724.1]
  DRMASY87EN1_LOCUS28294 [CAO1511895.1]
  DRMASY87EN1_LOCUS1327 [CAO1459134.1]
  DRMASY87EN1_LOCUS12193 [CAO1480336.1]
  DRMASY87EN2_LOCUS11735 [CAO1471455.1]
  DRMASY87EN1_LOCUS1775 [CAO1459782.1]
  DRMASY87EN1_LOCUS28478 [CAO1512264.1]
  DRMASY87EN1_LOCUS7971 [CAO1471849.1]
  DRMASY87EN1_LOCUS33916 [CAO1520456.1]
  DRMASY87EN2_LOCUS28188 [CAO1504455.1]
  DRMASY87EN2_LOCUS32741 [CAO1513764.1]
  DRMASY87EN1_LOCUS22465 [CAO1500744.1]
  DRMASY87EN2_LOCUS1238 (fragment) [CAO1453055.1]
  DRMASY87EN2_LOCUS33532 [CAO1515501.1]
  DRMASY87EN2_LOCUS31552 [CAO1511382.1]
  DRMASY87EN2_LOCUS14861 [CAO1476860.1]
  DRMASY87EN2_LOCUS24915 [CAO1498147.1]
  DRMASY87EN1_LOCUS11662 [CAO1478806.1]
  DRMASY87EN2_LOCUS22447 [CAO1492876.1]
  DRMASY87EN1_LOCUS6059 [CAO1467680.1]
  DRMASY87EN2_LOCUS6006 [CAO1458977.1]
  DRMASY87EN2_LOCUS28009 [CAO1504098.1]
  DRMASY87EN2_LOCUS1237 (fragment) [CAO1453054.1]
  DRMASY87EN2_LOCUS20639 [CAO1489238.1]
  DRMASY87EN2_LOCUS23150 [CAO1494278.1]
  DRMASY87EN2_LOCUS22224 (fragment) [CAO1492430.1]
  DRMASY87EN1_LOCUS11918 [CAO1479786.1]
  DRMASY87EN2_LOCUS11480 [CAO1470471.1]
  DRMASY87EN2_LOCUS13499 [CAO1474680.1]
  DRMASY87EN1_LOCUS18090 [CAO1491788.1]
  DRMASY87EN2_LOCUS19648 (fragment) [CAO1487256.1]
  DRMASY87EN2_LOCUS17893 [CAO1484001.1]
  DRMASY87EN2_LOCUS29610 [CAO1507352.1]
  DRMASY87EN1_LOCUS15068 [CAO1485510.1]
  DRMASY87EN1_LOCUS20837 [CAO1497297.1]
  DRMASY87EN2_LOCUS15044 (fragment) [CAO1478195.1]
  DRMASY87EN1_LOCUS22691 [CAO1501195.1]
  DRMASY87EN1_LOCUS2162 [CAO1460556.1]
  DRMASY87EN2_LOCUS12004 [CAO1471724.1]
  DRMASY87EN1_LOCUS25187 [CAO1506021.1]
  DRMASY87EN1_LOCUS24567 [CAO1504643.1]
  DRMASY87EN1_LOCUS31494 [CAO1518034.1]
  DRMASY87EN2_LOCUS24310 [CAO1496586.1]
  DRMASY87EN2_LOCUS31160 [CAO1510596.1]
  DRMASY87EN2_LOCUS2064 [CAO1453881.1]
  DRMASY87EN1_LOCUS5382 [CAO1466991.1]
  DRMASY87EN1_LOCUS33103 [CAO1519643.1]
  DRMASY87EN1_LOCUS29924 [CAO1515000.1]
  DRMASY87EN2_LOCUS5925 [CAO1458815.1]
GH9+CBM49
  DRMASY87EN1_LOCUS28384 [CAO1512075.1]
  DRMASY87EN2_LOCUS28099 [CAO1504278.1]
  DRMASY87EN1_LOCUS10898 [CAO1477560.1]
  DRMASY87EN2_LOCUS10706 [CAO1468923.1]
  DRMASY87EN2_LOCUS14906 [CAO1477919.1]
  DRMASY87EN1_LOCUS15110 [CAO1486030.1]
GH10
  DRMASY87EN1_LOCUS2465 [CAO1461162.1]
  DRMASY87EN2_LOCUS25769 [CAO1499313.1]
GH13
  DRMASY87EN1_LOCUS5394 [CAO1467015.1]
  DRMASY87EN1_LOCUS17794 [CAO1491196.1]
  DRMASY87EN2_LOCUS17587 [CAO1483389.1]
  DRMASY87EN1_LOCUS31389 [CAO1517929.1]
  DRMASY87EN2_LOCUS31720 [CAO1511721.1]
  DRMASY87EN2_LOCUS11664 [CAO1471384.1]
  DRMASY87EN2_LOCUS31055 [CAO1510483.1]
  DRMASY87EN1_LOCUS11848 [CAO1479646.1]
  DRMASY87EN1_LOCUS32054 [CAO1518594.1]
  DRMASY87EN2_LOCUS33228 [CAO1514893.1]
  DRMASY87EN2_LOCUS31088 [CAO1510516.1]
  DRMASY87EN2_LOCUS5266 [CAO1457497.1]
  DRMASY87EN1_LOCUS33599 [CAO1520139.1]
  DRMASY87EN1_LOCUS31421 [CAO1517961.1]
GH13+GH13
  DRMASY87EN2_LOCUS25518 [CAO1498811.1]
  DRMASY87EN1_LOCUS25776 [CAO1507009.1]
GH14
  DRMASY87EN2_LOCUS17811 (fragment) [CAO1483837.1]
  DRMASY87EN2_LOCUS29893 [CAO1507918.1]
  DRMASY87EN2_LOCUS5162 [CAO1457289.1]
  DRMASY87EN2_LOCUS27675 [CAO1503430.1]
  DRMASY87EN2_LOCUS407 (fragment) [CAO1452224.1]
  DRMASY87EN1_LOCUS5283 [CAO1466793.1]
  DRMASY87EN2_LOCUS9447 [CAO1466256.1]
  DRMASY87EN2_LOCUS28140 [CAO1504359.1]
  DRMASY87EN1_LOCUS28428 [CAO1512164.1]
  DRMASY87EN2_LOCUS16318 [CAO1480275.1]
  DRMASY87EN2_LOCUS10744 [CAO1468999.1]
  DRMASY87EN2_LOCUS16679 [CAO1480997.1]
  DRMASY87EN1_LOCUS33836 [CAO1520376.1]
  DRMASY87EN1_LOCUS27724 [CAO1510762.1]
  DRMASY87EN1_LOCUS10937 [CAO1477599.1]
  DRMASY87EN1_LOCUS27944 [CAO1511199.1]
  DRMASY87EN2_LOCUS9081 [CAO1465524.1]
  DRMASY87EN1_LOCUS27945 (fragment) [CAO1511201.1]
  DRMASY87EN1_LOCUS16880 [CAO1489389.1]
  DRMASY87EN2_LOCUS23639 [CAO1495244.1]
  DRMASY87EN1_LOCUS9208 [CAO1474323.1]
  DRMASY87EN1_LOCUS9601 [CAO1475109.1]
  DRMASY87EN1_LOCUS30207 [CAO1515565.1]
  DRMASY87EN1_LOCUS16503 [CAO1488635.1]
  DRMASY87EN2_LOCUS27462 [CAO1503004.1]
  DRMASY87EN2_LOCUS22368 (fragment) [CAO1492718.1]
  DRMASY87EN2_LOCUS410 [CAO1452227.1]
  DRMASY87EN2_LOCUS33454 [CAO1515344.1]
  DRMASY87EN1_LOCUS497 (fragment) [CAO1457618.1]
  DRMASY87EN1_LOCUS23878 [CAO1503265.1]
  DRMASY87EN1_LOCUS18011 (fragment) [CAO1491630.1]
GH16
  DRMASY87EN2_LOCUS8788 [CAO1464938.1]
  DRMASY87EN1_LOCUS2509 [CAO1461250.1]
  DRMASY87EN1_LOCUS15195 [CAO1486115.1]
  DRMASY87EN1_LOCUS9697 [CAO1475301.1]
  DRMASY87EN1_LOCUS8920 [CAO1473747.1]
  DRMASY87EN1_LOCUS27447 [CAO1510280.1]
  DRMASY87EN1_LOCUS19725 [CAO1495073.1]
  DRMASY87EN1_LOCUS17127 (fragment) [CAO1489883.1]
  DRMASY87EN1_LOCUS20585 [CAO1496793.1]
  DRMASY87EN2_LOCUS19510 [CAO1486980.1]
  DRMASY87EN2_LOCUS16922 (fragment) [CAO1481483.1]
  DRMASY87EN1_LOCUS3873 [CAO1463468.1]
  DRMASY87EN2_LOCUS16921 [CAO1481481.1]
  DRMASY87EN2_LOCUS33800 [CAO1516037.1]
  DRMASY87EN1_LOCUS24106 [CAO1503723.1]
  DRMASY87EN2_LOCUS3756 [CAO1455573.1]
  DRMASY87EN2_LOCUS18115 (fragment) [CAO1484445.1]
  DRMASY87EN1_LOCUS22240 [CAO1500294.1]
  DRMASY87EN1_LOCUS18317 (fragment) [CAO1492242.1]
  DRMASY87EN2_LOCUS17003 [CAO1481645.1]
  DRMASY87EN2_LOCUS9534 [CAO1466430.1]
  DRMASY87EN1_LOCUS17126 [CAO1489881.1]
  DRMASY87EN1_LOCUS4928 [CAO1466083.1]
  DRMASY87EN1_LOCUS33826 [CAO1520366.1]
  DRMASY87EN2_LOCUS23863 [CAO1495692.1]
  DRMASY87EN2_LOCUS13088 [CAO1473858.1]
  DRMASY87EN2_LOCUS23353 [CAO1494672.1]
  DRMASY87EN2_LOCUS6754 [CAO1460865.1]
  DRMASY87EN1_LOCUS34185 [CAO1520725.1]
  DRMASY87EN2_LOCUS7928 [CAO1463801.1]
  DRMASY87EN2_LOCUS9711 [CAO1466784.1]
  DRMASY87EN2_LOCUS21987 [CAO1491955.1]
  DRMASY87EN2_LOCUS15894 [CAO1479502.1]
  DRMASY87EN2_LOCUS33798 [CAO1516033.1]
  DRMASY87EN1_LOCUS17213 [CAO1490055.1]
  DRMASY87EN1_LOCUS13279 [CAO1482180.1]
  DRMASY87EN1_LOCUS16110 [CAO1487849.1]
  DRMASY87EN1_LOCUS18000 [CAO1491608.1]
  DRMASY87EN1_LOCUS18315 (fragment) [CAO1492238.1]
  DRMASY87EN2_LOCUS15582 [CAO1479190.1]
  DRMASY87EN1_LOCUS8046 [CAO1471999.1]
  DRMASY87EN1_LOCUS27817 [CAO1510947.1]
  DRMASY87EN2_LOCUS27548 [CAO1503176.1]
  DRMASY87EN1_LOCUS18316 [CAO1492240.1]
  DRMASY87EN1_LOCUS9887 [CAO1475681.1]
  DRMASY87EN2_LOCUS14993 [CAO1478093.1]
  DRMASY87EN2_LOCUS2417 [CAO1454234.1]
  DRMASY87EN1_LOCUS6878 [CAO1469834.1]
  DRMASY87EN2_LOCUS33799 (fragment) [CAO1516035.1]
  DRMASY87EN1_LOCUS9889 [CAO1475685.1]
  DRMASY87EN2_LOCUS18116 [CAO1484447.1]
  DRMASY87EN2_LOCUS20397 [CAO1488754.1]
  DRMASY87EN1_LOCUS9891 [CAO1475689.1]
  DRMASY87EN2_LOCUS27183 [CAO1502142.1]
  DRMASY87EN2_LOCUS17799 [CAO1483813.1]
  DRMASY87EN1_LOCUS14076 [CAO1483526.1]
  DRMASY87EN2_LOCUS4799 [CAO1456645.1]
  DRMASY87EN2_LOCUS13869 [CAO1475420.1]
  DRMASY87EN2_LOCUS33444 [CAO1515325.1]
  DRMASY87EN1_LOCUS34184 [CAO1520724.1]
  DRMASY87EN1_LOCUS15791 [CAO1487211.1]
  DRMASY87EN1_LOCUS23599 [CAO1502763.1]
GH16+GH16
  DRMASY87EN2_LOCUS9713 (fragment) [CAO1466788.1]
  DRMASY87EN2_LOCUS26084 [CAO1499942.1]
  DRMASY87EN1_LOCUS26359 [CAO1508175.1]
GH17
  DRMASY87EN1_LOCUS10989 [CAO1477651.1]
  DRMASY87EN1_LOCUS15816 [CAO1487261.1]
  DRMASY87EN1_LOCUS13470 [CAO1482371.1]
  DRMASY87EN2_LOCUS34246 [CAO1516928.1]
  DRMASY87EN1_LOCUS27053 [CAO1509563.1]
  DRMASY87EN1_LOCUS1212 [CAO1459019.1]
  DRMASY87EN2_LOCUS6596 [CAO1460549.1]
  DRMASY87EN1_LOCUS6712 [CAO1469502.1]
  DRMASY87EN2_LOCUS10795 [CAO1469101.1]
  DRMASY87EN2_LOCUS19711 [CAO1487382.1]
  DRMASY87EN1_LOCUS30691 [CAO1516535.1]
  DRMASY87EN2_LOCUS6576 [CAO1460509.1]
  DRMASY87EN1_LOCUS6696 [CAO1469470.1]
  DRMASY87EN2_LOCUS18604 [CAO1485423.1]
  DRMASY87EN2_LOCUS3364 [CAO1455181.1]
  DRMASY87EN1_LOCUS13120 [CAO1482021.1]
  DRMASY87EN2_LOCUS1118 [CAO1452935.1]
  DRMASY87EN1_LOCUS22361 [CAO1500536.1]
  DRMASY87EN2_LOCUS24643 (fragment) [CAO1497252.1]
  DRMASY87EN1_LOCUS19919 [CAO1495461.1]
  DRMASY87EN1_LOCUS19920 [CAO1495463.1]
  DRMASY87EN2_LOCUS22112 [CAO1492205.1]
  DRMASY87EN2_LOCUS30295 [CAO1508722.1]
  DRMASY87EN1_LOCUS28490 [CAO1512289.1]
  DRMASY87EN1_LOCUS19922 [CAO1495467.1]
  DRMASY87EN1_LOCUS25678 (fragment) [CAO1506813.1]
  DRMASY87EN2_LOCUS13461 (fragment) [CAO1474604.1]
  DRMASY87EN2_LOCUS25416 (fragment) [CAO1498648.1]
  DRMASY87EN2_LOCUS12918 [CAO1473518.1]
  DRMASY87EN2_LOCUS19346 [CAO1486652.1]
  DRMASY87EN2_LOCUS28200 [CAO1504479.1]
  DRMASY87EN1_LOCUS23668 (fragment) [CAO1502845.1]
  DRMASY87EN2_LOCUS15605 [CAO1479213.1]
  DRMASY87EN2_LOCUS13277 [CAO1474236.1]
  DRMASY87EN1_LOCUS34632 [CAO1521172.1]
  DRMASY87EN2_LOCUS12919 (fragment) [CAO1473520.1]
  DRMASY87EN2_LOCUS22308 [CAO1492598.1]
  DRMASY87EN2_LOCUS19709 [CAO1487378.1]
  DRMASY87EN1_LOCUS18816 [CAO1493240.1]
  DRMASY87EN2_LOCUS26781 [CAO1501338.1]
  DRMASY87EN1_LOCUS1062 [CAO1458748.1]
  DRMASY87EN2_LOCUS968 [CAO1452785.1]
  DRMASY87EN1_LOCUS3486 [CAO1463081.1]
  DRMASY87EN1_LOCUS5053 [CAO1466333.1]
  DRMASY87EN1_LOCUS5231 [CAO1466689.1]
  DRMASY87EN2_LOCUS31384 (fragment) [CAO1511045.1]
  DRMASY87EN1_LOCUS30603 [CAO1516359.1]
  DRMASY87EN2_LOCUS10393 [CAO1468333.1]
  DRMASY87EN1_LOCUS10578 [CAO1477240.1]
  DRMASY87EN2_LOCUS30375 [CAO1508882.1]
  DRMASY87EN2_LOCUS5107 [CAO1457179.1]
  DRMASY87EN1_LOCUS13121 (fragment) [CAO1482022.1]
  DRMASY87EN2_LOCUS4925 [CAO1456815.1]
  DRMASY87EN1_LOCUS19555 [CAO1494733.1]
GH17+CBM43
  DRMASY87EN2_LOCUS2692 [CAO1454509.1]
  DRMASY87EN1_LOCUS23466 [CAO1502630.1]
  DRMASY87EN2_LOCUS4333 [CAO1456150.1]
  DRMASY87EN2_LOCUS133 [CAO1451950.1]
  DRMASY87EN1_LOCUS23590 [CAO1502754.1]
  DRMASY87EN2_LOCUS13347 [CAO1474376.1]
  DRMASY87EN1_LOCUS15245 [CAO1486165.1]
  DRMASY87EN1_LOCUS32278 [CAO1518818.1]
  DRMASY87EN2_LOCUS31298 [CAO1510872.1]
  DRMASY87EN2_LOCUS27420 [CAO1502920.1]
  DRMASY87EN1_LOCUS27685 [CAO1510684.1]
  DRMASY87EN1_LOCUS970 [CAO1458564.1]
  DRMASY87EN2_LOCUS22445 [CAO1492872.1]
  DRMASY87EN2_LOCUS14057 [CAO1475796.1]
  DRMASY87EN1_LOCUS22689 [CAO1501191.1]
  DRMASY87EN1_LOCUS19781 [CAO1495185.1]
  DRMASY87EN1_LOCUS13544 [CAO1482462.1]
  DRMASY87EN2_LOCUS5252 [CAO1457469.1]
  DRMASY87EN1_LOCUS18096 [CAO1491800.1]
  DRMASY87EN1_LOCUS27496 [CAO1510329.1]
  DRMASY87EN1_LOCUS4686 [CAO1465599.1]
  DRMASY87EN1_LOCUS3933 [CAO1463528.1]
  DRMASY87EN2_LOCUS23345 [CAO1494656.1]
  DRMASY87EN1_LOCUS10027 [CAO1476505.1]
  DRMASY87EN1_LOCUS31231 [CAO1517613.1]
  DRMASY87EN2_LOCUS26034 [CAO1499843.1]
  DRMASY87EN2_LOCUS7975 [CAO1463848.1]
  DRMASY87EN1_LOCUS12051 [CAO1480052.1]
  DRMASY87EN2_LOCUS3947 [CAO1455764.1]
  DRMASY87EN2_LOCUS23217 [CAO1494400.1]
  DRMASY87EN1_LOCUS5379 [CAO1466985.1]
  DRMASY87EN1_LOCUS30605 [CAO1516363.1]
  DRMASY87EN2_LOCUS13070 (fragment) [CAO1473822.1]
  DRMASY87EN1_LOCUS27622 [CAO1510455.1]
  DRMASY87EN2_LOCUS884 [CAO1452701.1]
  DRMASY87EN1_LOCUS14272 [CAO1483918.1]
  DRMASY87EN1_LOCUS4135 [CAO1464497.1]
  DRMASY87EN2_LOCUS3816 [CAO1455633.1]
  DRMASY87EN2_LOCUS11867 [CAO1471587.1]
  DRMASY87EN2_LOCUS12467 [CAO1472616.1]
  DRMASY87EN2_LOCUS33538 [CAO1515514.1]
  DRMASY87EN2_LOCUS21549 [CAO1491079.1]
  DRMASY87EN2_LOCUS31936 [CAO1512153.1]
  DRMASY87EN1_LOCUS13263 [CAO1482164.1]
  DRMASY87EN1_LOCUS2248 [CAO1460728.1]
  DRMASY87EN2_LOCUS19571 [CAO1487102.1]
  DRMASY87EN2_LOCUS19808 [CAO1487576.1]
  DRMASY87EN1_LOCUS14176 [CAO1483726.1]
  DRMASY87EN1_LOCUS21483 [CAO1498780.1]
  DRMASY87EN1_LOCUS2796 [CAO1461824.1]
  DRMASY87EN1_LOCUS19706 [CAO1495035.1]
  DRMASY87EN1_LOCUS8092 [CAO1472091.1]
  DRMASY87EN1_LOCUS20014 [CAO1495651.1]
  DRMASY87EN2_LOCUS21232 [CAO1490445.1]
  DRMASY87EN1_LOCUS21803 [CAO1499420.1]
  DRMASY87EN1_LOCUS31621 [CAO1518161.1]
  DRMASY87EN1_LOCUS211 [CAO1457046.1]
  DRMASY87EN2_LOCUS27359 [CAO1502494.1]
  DRMASY87EN2_LOCUS4014 [CAO1455831.1]
  DRMASY87EN1_LOCUS26314 [CAO1508085.1]
  DRMASY87EN2_LOCUS15040 [CAO1478187.1]
  DRMASY87EN1_LOCUS4066 [CAO1463699.1]
  DRMASY87EN2_LOCUS17899 [CAO1484013.1]
  DRMASY87EN1_LOCUS4465 [CAO1465157.1]
  DRMASY87EN2_LOCUS19492 [CAO1486944.1]
  DRMASY87EN1_LOCUS30604 [CAO1516361.1]
  DRMASY87EN2_LOCUS2155 [CAO1453972.1]
  DRMASY87EN2_LOCUS13140 [CAO1473962.1]
  DRMASY87EN2_LOCUS14058 [CAO1475798.1]
  DRMASY87EN2_LOCUS13958 [CAO1475598.1]
  DRMASY87EN2_LOCUS4565 [CAO1456382.1]
  DRMASY87EN2_LOCUS30903 [CAO1509940.1]
  DRMASY87EN1_LOCUS33922 [CAO1520462.1]
  DRMASY87EN2_LOCUS6029 [CAO1459571.1]
  DRMASY87EN1_LOCUS6163 [CAO1468404.1]
  DRMASY87EN2_LOCUS9838 [CAO1467778.1]
  DRMASY87EN1_LOCUS13333 [CAO1482234.1]
  DRMASY87EN2_LOCUS27232 [CAO1502240.1]
  DRMASY87EN1_LOCUS12666 [CAO1481282.1]
GH17+CBM43+CBM43
  DRMASY87EN2_LOCUS30296 [CAO1508724.1]
GH18
  DRMASY87EN1_LOCUS1540 [CAO1459347.1]
  DRMASY87EN2_LOCUS12812 [CAO1473306.1]
  DRMASY87EN1_LOCUS4775 [CAO1465777.1]
  DRMASY87EN1_LOCUS563 [CAO1457750.1]
  DRMASY87EN1_LOCUS19438 [CAO1494499.1]
  DRMASY87EN2_LOCUS1456 [CAO1453273.1]
  DRMASY87EN1_LOCUS4783 [CAO1465793.1]
  DRMASY87EN1_LOCUS19434 [CAO1494491.1]
  DRMASY87EN1_LOCUS21177 [CAO1497853.1]
  DRMASY87EN2_LOCUS1455 [CAO1453272.1]
  DRMASY87EN1_LOCUS1541 [CAO1459348.1]
  DRMASY87EN2_LOCUS12814 [CAO1473310.1]
  DRMASY87EN2_LOCUS12816 [CAO1473314.1]
  DRMASY87EN1_LOCUS13017 [CAO1481918.1]
  DRMASY87EN1_LOCUS22084 [CAO1499983.1]
  DRMASY87EN2_LOCUS30821 [CAO1509776.1]
  DRMASY87EN1_LOCUS31157 [CAO1517466.1]
  DRMASY87EN1_LOCUS11252 (fragment) [CAO1477986.1]
  DRMASY87EN2_LOCUS12813 [CAO1473308.1]
  DRMASY87EN2_LOCUS479 [CAO1452296.1]
  DRMASY87EN1_LOCUS13016 [CAO1481917.1]
  DRMASY87EN1_LOCUS13015 [CAO1481916.1]
  DRMASY87EN1_LOCUS31150 [CAO1517452.1]
  DRMASY87EN1_LOCUS19439 [CAO1494501.1]
  DRMASY87EN2_LOCUS11920 [CAO1471640.1]
  DRMASY87EN1_LOCUS30142 [CAO1515437.1]
  DRMASY87EN2_LOCUS31456 [CAO1511190.1]
  DRMASY87EN1_LOCUS31152 [CAO1517456.1]
  DRMASY87EN2_LOCUS19236 [CAO1486432.1]
  DRMASY87EN2_LOCUS21837 [CAO1491655.1]
  DRMASY87EN2_LOCUS30823 [CAO1509780.1]
  DRMASY87EN2_LOCUS19235 [CAO1486430.1]
  DRMASY87EN2_LOCUS20939 [CAO1489838.1]
  DRMASY87EN1_LOCUS19437 [CAO1494497.1]
  DRMASY87EN1_LOCUS13014 [CAO1481915.1]
  DRMASY87EN2_LOCUS30828 (fragment) [CAO1509790.1]
  DRMASY87EN2_LOCUS1452 [CAO1453269.1]
  DRMASY87EN1_LOCUS31155 [CAO1517462.1]
  DRMASY87EN2_LOCUS30827 [CAO1509788.1]
  DRMASY87EN1_LOCUS19435 [CAO1494493.1]
  DRMASY87EN2_LOCUS11062 (fragment) [CAO1469635.1]
  DRMASY87EN1_LOCUS31787 [CAO1518327.1]
  DRMASY87EN1_LOCUS13013 [CAO1481914.1]
  DRMASY87EN2_LOCUS4658 [CAO1456475.1]
  DRMASY87EN2_LOCUS12811 [CAO1473304.1]
GH19
  DRMASY87EN1_LOCUS9072 [CAO1474051.1]
  DRMASY87EN2_LOCUS16051 [CAO1479741.1]
  DRMASY87EN2_LOCUS23421 (fragment) [CAO1494808.1]
  DRMASY87EN1_LOCUS16271 [CAO1488171.1]
  DRMASY87EN2_LOCUS23566 (fragment) [CAO1495098.1]
  DRMASY87EN1_LOCUS23667 [CAO1502843.1]
  DRMASY87EN2_LOCUS34733 (fragment) [CAO1517903.1]
  DRMASY87EN2_LOCUS23423 [CAO1494812.1]
  DRMASY87EN1_LOCUS23815 (fragment) [CAO1503139.1]
  DRMASY87EN2_LOCUS8942 [CAO1465246.1]
  DRMASY87EN1_LOCUS23671 [CAO1502851.1]
GH20
  DRMASY87EN1_LOCUS915 [CAO1458454.1]
  DRMASY87EN2_LOCUS30240 [CAO1508613.1]
  DRMASY87EN1_LOCUS30551 [CAO1516255.1]
  DRMASY87EN1_LOCUS21437 [CAO1498113.1]
  DRMASY87EN2_LOCUS21186 [CAO1490292.1]
  DRMASY87EN2_LOCUS830 [CAO1452647.1]
GH27
  DRMASY87EN1_LOCUS1207 [CAO1459014.1]
  DRMASY87EN2_LOCUS14979 [CAO1478065.1]
  DRMASY87EN2_LOCUS30501 [CAO1509135.1]
  DRMASY87EN2_LOCUS1112 [CAO1452929.1]
  DRMASY87EN2_LOCUS8547 [CAO1464456.1]
  DRMASY87EN1_LOCUS15862 [CAO1487353.1]
  DRMASY87EN2_LOCUS7805 [CAO1463632.1]
  DRMASY87EN2_LOCUS14872 (fragment) [CAO1477851.1]
  DRMASY87EN1_LOCUS30823 [CAO1516799.1]
  DRMASY87EN2_LOCUS27078 [CAO1501933.1]
  DRMASY87EN1_LOCUS15076 (fragment) [CAO1485996.1]
  DRMASY87EN1_LOCUS7929 [CAO1471765.1]
  DRMASY87EN1_LOCUS15181 (fragment) [CAO1486101.1]
  DRMASY87EN1_LOCUS27343 [CAO1510141.1]
  DRMASY87EN1_LOCUS8678 [CAO1473263.1]
  DRMASY87EN2_LOCUS15649 [CAO1479257.1]
GH28
  DRMASY87EN1_LOCUS18802 [CAO1493212.1]
  DRMASY87EN1_LOCUS9555 [CAO1475017.1]
  DRMASY87EN2_LOCUS12137 [CAO1471956.1]
  DRMASY87EN1_LOCUS12924 [CAO1481798.1]
  DRMASY87EN2_LOCUS25919 [CAO1499613.1]
  DRMASY87EN2_LOCUS34732 [CAO1517901.1]
  DRMASY87EN2_LOCUS34254 (fragment) [CAO1516944.1]
  DRMASY87EN2_LOCUS16093 [CAO1479825.1]
  DRMASY87EN1_LOCUS12922 [CAO1481794.1]
  DRMASY87EN1_LOCUS13503 [CAO1482404.1]
  DRMASY87EN2_LOCUS5923 [CAO1458811.1]
  DRMASY87EN2_LOCUS6506 [CAO1460369.1]
  DRMASY87EN1_LOCUS16312 [CAO1488253.1]
  DRMASY87EN1_LOCUS6103 [CAO1467724.1]
  DRMASY87EN2_LOCUS8989 [CAO1465340.1]
  DRMASY87EN1_LOCUS28379 [CAO1512065.1]
  DRMASY87EN1_LOCUS6591 [CAO1469260.1]
  DRMASY87EN1_LOCUS8999 [CAO1473905.1]
  DRMASY87EN2_LOCUS17349 [CAO1482913.1]
  DRMASY87EN2_LOCUS2861 [CAO1454678.1]
  DRMASY87EN1_LOCUS17562 [CAO1490732.1]
  DRMASY87EN2_LOCUS12722 [CAO1473126.1]
  DRMASY87EN2_LOCUS9389 [CAO1466140.1]
  DRMASY87EN2_LOCUS22462 [CAO1492905.1]
  DRMASY87EN1_LOCUS538 [CAO1457700.1]
  DRMASY87EN1_LOCUS21352 [CAO1498028.1]
  DRMASY87EN1_LOCUS26616 [CAO1508689.1]
  DRMASY87EN1_LOCUS10796 [CAO1477458.1]
  DRMASY87EN1_LOCUS24715 [CAO1504940.1]
  DRMASY87EN1_LOCUS18777 [CAO1493162.1]
  DRMASY87EN1_LOCUS16298 [CAO1488225.1]
  DRMASY87EN2_LOCUS34702 [CAO1517841.1]
  DRMASY87EN2_LOCUS9391 [CAO1466144.1]
  DRMASY87EN2_LOCUS19080 [CAO1485945.1]
  DRMASY87EN2_LOCUS15973 [CAO1479585.1]
  DRMASY87EN1_LOCUS10893 (fragment) [CAO1477555.1]
  DRMASY87EN1_LOCUS22706 [CAO1501225.1]
  DRMASY87EN1_LOCUS29424 [CAO1514000.1]
  DRMASY87EN1_LOCUS15043 [CAO1485460.1]
  DRMASY87EN1_LOCUS12753 [CAO1481456.1]
  DRMASY87EN2_LOCUS24445 [CAO1496856.1]
  DRMASY87EN1_LOCUS18139 [CAO1491886.1]
  DRMASY87EN2_LOCUS5046 [CAO1457057.1]
  DRMASY87EN2_LOCUS6661 [CAO1460679.1]
  DRMASY87EN1_LOCUS9554 (fragment) [CAO1475015.1]
  DRMASY87EN1_LOCUS23398 [CAO1502562.1]
  DRMASY87EN2_LOCUS21109 [CAO1490178.1]
  DRMASY87EN2_LOCUS12551 [CAO1472784.1]
  DRMASY87EN1_LOCUS15849 [CAO1487327.1]
  DRMASY87EN2_LOCUS17937 [CAO1484089.1]
  DRMASY87EN1_LOCUS33973 [CAO1520513.1]
  DRMASY87EN2_LOCUS2971 [CAO1454788.1]
  DRMASY87EN2_LOCUS5213 [CAO1457391.1]
  DRMASY87EN2_LOCUS6662 (fragment) [CAO1460681.1]
  DRMASY87EN2_LOCUS23151 [CAO1494279.1]
  DRMASY87EN1_LOCUS26186 [CAO1507829.1]
  DRMASY87EN1_LOCUS3081 [CAO1462394.1]
  DRMASY87EN1_LOCUS5173 [CAO1466573.1]
  DRMASY87EN2_LOCUS1419 [CAO1453236.1]
  DRMASY87EN2_LOCUS8869 [CAO1465100.1]
  DRMASY87EN2_LOCUS30798 [CAO1509730.1]
  DRMASY87EN1_LOCUS33338 [CAO1519878.1]
  DRMASY87EN2_LOCUS9390 [CAO1466142.1]
  DRMASY87EN2_LOCUS19749 [CAO1487458.1]
  DRMASY87EN1_LOCUS31127 [CAO1517406.1]
  DRMASY87EN2_LOCUS33587 [CAO1515612.1]
  DRMASY87EN1_LOCUS9536 [CAO1474979.1]
  DRMASY87EN1_LOCUS35058 [CAO1521598.1]
  DRMASY87EN2_LOCUS9405 [CAO1466172.1]
  DRMASY87EN2_LOCUS26325 [CAO1500425.1]
  DRMASY87EN2_LOCUS22939 (fragment) [CAO1493859.1]
  DRMASY87EN2_LOCUS34253 (fragment) [CAO1516942.1]
  DRMASY87EN2_LOCUS28095 [CAO1504270.1]
  DRMASY87EN2_LOCUS8513 [CAO1464388.1]
  DRMASY87EN1_LOCUS8645 [CAO1473197.1]
  DRMASY87EN2_LOCUS19148 [CAO1486256.1]
  DRMASY87EN1_LOCUS19962 [CAO1495547.1]
  DRMASY87EN2_LOCUS13308 [CAO1474298.1]
  DRMASY87EN2_LOCUS34136 (fragment) [CAO1516708.1]
  DRMASY87EN1_LOCUS19354 [CAO1494358.1]
  DRMASY87EN2_LOCUS19147 [CAO1486254.1]
  DRMASY87EN2_LOCUS15617 [CAO1479225.1]
  DRMASY87EN1_LOCUS23405 [CAO1502569.1]
  DRMASY87EN1_LOCUS12325 [CAO1480600.1]
  DRMASY87EN2_LOCUS14829 [CAO1476796.1]
  DRMASY87EN2_LOCUS18564 [CAO1485343.1]
  DRMASY87EN2_LOCUS6971 (fragment) [CAO1461299.1]
  DRMASY87EN1_LOCUS24714 [CAO1504938.1]
  DRMASY87EN1_LOCUS19355 [CAO1494359.1]
  DRMASY87EN2_LOCUS5968 [CAO1458901.1]
  DRMASY87EN1_LOCUS4887 (fragment) [CAO1466001.1]
  DRMASY87EN2_LOCUS6463 [CAO1460283.1]
  DRMASY87EN2_LOCUS8512 [CAO1464386.1]
  DRMASY87EN1_LOCUS5345 [CAO1466917.1]
  DRMASY87EN1_LOCUS6629 [CAO1469336.1]
  DRMASY87EN1_LOCUS9118 [CAO1474143.1]
  DRMASY87EN2_LOCUS16081 [CAO1479801.1]
  DRMASY87EN2_LOCUS10610 [CAO1468731.1]
  DRMASY87EN2_LOCUS26207 [CAO1500188.1]
  DRMASY87EN2_LOCUS24446 [CAO1496858.1]
  DRMASY87EN1_LOCUS19322 (fragment) [CAO1494252.1]
  DRMASY87EN1_LOCUS9535 [CAO1474977.1]
  DRMASY87EN2_LOCUS8977 [CAO1465316.1]
  DRMASY87EN2_LOCUS15636 [CAO1479244.1]
  DRMASY87EN1_LOCUS19292 [CAO1494192.1]
  DRMASY87EN2_LOCUS12724 [CAO1473130.1]
  DRMASY87EN1_LOCUS12754 (fragment) [CAO1481458.1]
  DRMASY87EN1_LOCUS9107 [CAO1474121.1]
  DRMASY87EN1_LOCUS15827 [CAO1487283.1]
  DRMASY87EN1_LOCUS15828 [CAO1487285.1]
  DRMASY87EN1_LOCUS26492 [CAO1508441.1]
  DRMASY87EN2_LOCUS18587 [CAO1485389.1]
  DRMASY87EN1_LOCUS16189 [CAO1488007.1]
  DRMASY87EN1_LOCUS6780 [CAO1469638.1]
  DRMASY87EN1_LOCUS6057 [CAO1467678.1]
  DRMASY87EN2_LOCUS32963 [CAO1514363.1]
  DRMASY87EN2_LOCUS29118 [CAO1506368.1]
  DRMASY87EN2_LOCUS23159 [CAO1494287.1]
  DRMASY87EN2_LOCUS15616 [CAO1479224.1]
  DRMASY87EN1_LOCUS1507 [CAO1459314.1]
  DRMASY87EN1_LOCUS35090 [CAO1521630.1]
  DRMASY87EN1_LOCUS2971 [CAO1462174.1]
  DRMASY87EN1_LOCUS8644 [CAO1473195.1]